L-threonine degradation via oxydo-reductase pathway in [Clostridium] asparagiforme DSM 15981

Class: Amino-acid degradation. Proteins placed by automatic annotation (unreviewed entries).

Sub-pathway: glycine from L-threonine
Step 1 of 2: L-threonine 3-dehydrogenase (EC 1.1.1.103). Genes: tdh (CLOSTASPAR_04144, C0D4F0)
  L-threonine + NAD(+) = (2S)-2-amino-3-oxobutanoate + NADH + H(+) [RHEA:13161]
